Organism: Vanilla planifolia
Source: MapMan bin assignment (PLAZA 5.0)

Subunit alpha (3):
HPP92_011531, HPP92_011541, HPP92_006391

Subunit beta (1):
HPP92_010989

MapMan bin: Amino acid metabolism > biosynthesis > shikimate family > tryptophan > anthranilate synthase heterodimer
Identifier: 4.1.5.3.1
Parent bin: Amino acid metabolism > biosynthesis > shikimate family > tryptophan
Child terms with annotated genes: Amino acid metabolism > biosynthesis > shikimate family > tryptophan > anthranilate synthase heterodimer > subunit alpha (3); Amino acid metabolism > biosynthesis > shikimate family > tryptophan > anthranilate synthase heterodimer > subunit beta (1)
